# Phytohormone action > cytokinin > perception and signal transduction

Organism: Secale cereale
Source: MapMan bin assignment (PLAZA 5.0)

Phytohormone action > cytokinin > perception and signal transduction > receptor protein (AHK) (5):
GWHGASIY017704, GWHGASIY033211, GWHGASIY017961, GWHGASIY042174, GWHGASIY032279

Phytohormone action > cytokinin > perception and signal transduction > signal transducer (AHP) (17):
GWHGASIY001577, GWHGASIY003781, GWHGASIY004422, GWHGASIY015821, GWHGASIY018060, GWHGASIY018066, GWHGASIY018067, GWHGASIY018068, GWHGASIY018073, GWHGASIY018074, GWHGASIY018075, GWHGASIY018076, GWHGASIY018077, GWHGASIY023168, GWHGASIY037800, GWHGASIY042802, GWHGASIY043764

Phytohormone action > cytokinin > perception and signal transduction > B-type ARR response activator (14):
- GWHGASIY016922
- GWHGASIY018423
- GWHGASIY021254
- GWHGASIY031323
- GWHGASIY031389
- GWHGASIY035615
- GWHGASIY035616
- GWHGASIY035814
- GWHGASIY035816
- GWHGASIY035817
- GWHGASIY035822
- GWHGASIY036406
- GWHGASIY036410
- GWHGASIY038232

Phytohormone action > cytokinin > perception and signal transduction > A-type ARR response negative regulator (11):
- GWHGASIY002357
- GWHGASIY008997
- GWHGASIY011736
- GWHGASIY012788
- GWHGASIY015433
- GWHGASIY017598
- GWHGASIY025366
- GWHGASIY032236
- GWHGASIY034914
- GWHGASIY042859
- GWHGASIY043665

Identifier: 11.4.2
Parent bin: Phytohormone action > cytokinin
Child terms with annotated genes: Phytohormone action > cytokinin > perception and signal transduction > receptor protein (AHK) (5); Phytohormone action > cytokinin > perception and signal transduction > signal transducer (AHP) (17); Phytohormone action > cytokinin > perception and signal transduction > B-type ARR response activator (14); Phytohormone action > cytokinin > perception and signal transduction > A-type ARR response negative regulator (11)
